EMBL GEMs Demetria terragena DSM 11295: Pyrimidine metabolism
Organism: Demetria terragena DSM 11295
4 reactions and 2 genes.
The model file names no subsystems; reactions are grouped by the subsystem or pathway that their identifiers have in BiGG, VMH, KEGG or MetaCyc, so a group may be only a fragment of its pathway.

reaction | equation | compartment | EC | gene rule | PMID
DCTPD2: DCTP deaminase | CTP + H+ + H2O => Ammonium + UTP | cytosol | 3.5.4.13 | WP_018157827.1 | -
PYNP1: Pyrimidine-nucleoside phosphorylase (cytosine) | Cytosine + Alpha-D-Ribose 1-phosphate => Cytidine + Phosphate | cytosol | 2.4.2.2 | - | -
ITCY: ITP:cytidine 5'-phosphotransferase | Cytidine + ITP => CMP + H+ + IDP | cytosol | 2.7.1.48 | WP_018157215.1 | -
URIK3: Uridine kinase (ITP:Uridine) | ITP + Uridine => H+ + IDP + UMP | cytosol | 2.7.1.48 | WP_018157215.1 | -

Genes: WP_018157827.1, WP_018157215.1